GDP-L-fucose biosynthesis I (from GDP-D-mannose)

Organism: Oryza meridionalis
Source: OmeridionalisCyc enzyme list, placed on PMN pathways by enzyme name (computationally predicted pathway/genome database)

Identifier: PWY-66
Synonyms: GDP-L-fucose biosynthesis I (de novo synthesis)
Pathway class: GDP-sugar Biosynthesis
Linked pathways: GDP-α-D-mannose -> GDP-mannose biosynthesis; GDP-α-D-mannose -> GDP-mannose biosynthesis
Evidence in the reference record: experimental

Summary (from the reference record of this pathway):
General Information: L-Fucose is an important monosaccharide found in a diverse array of organisms. It is a carbohydrate component of bacterial lipopolysaccharides, mammalian and plant glycoproteins (such as the human antigenic glycoproteins or glycolipids of erythrocyte membranes) and various plant cell wall polysaccharides. It is found in xyloglucans and rhamnogalacturonans I and II. Fucosylation is performed by fucosyltransferases which require the activated form GDP-L-fucose (GDP-Fuc) as the donor substrate. The formation of UDP-Fuc occurs via two routes: a) a de novo synthesis route from GDP-D-mannose (this pathway), and b) a salvage pathway leading to the formation of UDP-Fuc from free L-fucose (GDP-L-fucose biosynthesis II (from L-fucose)). Key Notes on the Enzymes: The de novo synthesis of GDP-Fuc from GDP-D-mannose (GDP-Man) comprises three catalytic steps, a 4,6-dehydration, a 3,5-epimerization, and a 4-reduction. The first reaction step is catalyzed by GDP-D-mannose-4,6-dehydratase which involved the formation of the intermediate GDP-4-keto-6-deoxy-D-mannose. In Arabidopsis, the MUR1 encodes a protein which was shown to possess this catalytic activity. In Arabidopsis, E.coli and humans, the second and third reactions steps have been shown to be catalyzed by a single bifunctional polypeptide: GDP-4-keto-6-deoxymannose-3,5-epimerase-4-reductase [PMID 12881408, 9525924, 8910301]. The coexpression of Arabidopsis thaliana MUR1 and GER1 (encoding for GDP-4-keto-6-deoxymannose-3,5-epimerase-4-reductase) genes in yeast cells led to the production of GDP-Fuc from GDP-Man [PMID 12881408].

Steps:
1. GDP-α-D-mannose => GDP-4-dehydro-α-D-rhamnose + H2O (EC 4.2.1.47; GDPMANDEHYDRA-RXN)
   no enzyme is linked to this step in the database
2. GDP-4-dehydro-α-D-rhamnose => GDP-4-dehydro-6-deoxy-β-L-galactose (EC 5; FCLEPIM-RXN)
   enzyme: GDP-L-fucose synthase, encoded by OMERI06G23020, OMERI06G23030
3. GDP-4-dehydro-6-deoxy-β-L-galactose + NADPH + H+ => GDP-β-L-fucose + NADP+ (EC 1; FCLREDUCT-RXN)
   enzyme: GDP-L-fucose synthase, encoded by OMERI06G23020, OMERI06G23030

Genes (2): OMERI06G23020, OMERI06G23030
